# Photosynthesis > photophosphorylation > photosystem I > assembly and maintenance > Y3IP1 protein

Organism: Ostreococcus lucimarinus
Source: MapMan bin assignment (Mercator4 X4, Ensembl Plants 39)

Genes assigned to this bin (1):
- OSTLU_31170 (hypothetical protein)

Identifier: 1.1.4.3.7
Parent bin: Photosynthesis > photophosphorylation > photosystem I > assembly and maintenance
